MapMan bin: Protein homeostasis > ubiquitin-proteasome system > ubiquitin-fold protein conjugation > Cullin-based ubiquitylation complexes > CUL4-DDB1 E3 ubiquitin ligase complexes > substrate adaptor activities
Species: Schrenkiella parvula
Database: MapMan bin assignment (PLAZA 5.0)
Identifier: 19.2.2.8.3.4
Parent bin: Protein homeostasis > ubiquitin-proteasome system > ubiquitin-fold protein conjugation > Cullin-based ubiquitylation complexes > CUL4-DDB1 E3 ubiquitin ligase complexes
Child terms with annotated genes: Protein homeostasis > ubiquitin-proteasome system > ubiquitin-fold protein conjugation > Cullin-based ubiquitylation complexes > CUL4-DDB1 E3 ubiquitin ligase complexes > substrate adaptor activities > substrate adaptor (OZS3) (1); Protein homeostasis > ubiquitin-proteasome system > ubiquitin-fold protein conjugation > Cullin-based ubiquitylation complexes > CUL4-DDB1 E3 ubiquitin ligase complexes > substrate adaptor activities > substrate adaptor (ABD1) (3); Protein homeostasis > ubiquitin-proteasome system > ubiquitin-fold protein conjugation > Cullin-based ubiquitylation complexes > CUL4-DDB1 E3 ubiquitin ligase complexes > substrate adaptor activities > substrate adaptor (ASG2) (1); Protein homeostasis > ubiquitin-proteasome system > ubiquitin-fold protein conjugation > Cullin-based ubiquitylation complexes > CUL4-DDB1 E3 ubiquitin ligase complexes > substrate adaptor activities > COP1-SPA substrate adaptor subcomplex (5)

Protein homeostasis > ubiquitin-proteasome system > ubiquitin-fold protein conjugation > Cullin-based ubiquitylation complexes > CUL4-DDB1 E3 ubiquitin ligase complexes > substrate adaptor activities > substrate adaptor (OZS3) (1):
- Sp3g33570

Protein homeostasis > ubiquitin-proteasome system > ubiquitin-fold protein conjugation > Cullin-based ubiquitylation complexes > CUL4-DDB1 E3 ubiquitin ligase complexes > substrate adaptor activities > substrate adaptor (ABD1) (3):
Sp5g15870, Sp7g32910, Sp7g37300

Protein homeostasis > ubiquitin-proteasome system > ubiquitin-fold protein conjugation > Cullin-based ubiquitylation complexes > CUL4-DDB1 E3 ubiquitin ligase complexes > substrate adaptor activities > substrate adaptor (ASG2) (1):
- Sp6g32550

Protein homeostasis > ubiquitin-proteasome system > ubiquitin-fold protein conjugation > Cullin-based ubiquitylation complexes > CUL4-DDB1 E3 ubiquitin ligase complexes > substrate adaptor activities > COP1-SPA substrate adaptor subcomplex (5):
- Sp1g39640
- Sp4g28380
- Sp3g13540
- Sp6g06310
- Sp4g15310
